Organism: Pseudorhodobacter turbinis. Proteins placed by automatic annotation (unreviewed entries).

Member: tRNA-guanosine(34) preQ1 transglycosylase (EC 2.4.2.29). Genes: tgt (EOK75_04225, A0A4P8EDZ2)
  7-aminomethyl-7-carbaguanine + guanosine(34) in tRNA = 7-aminomethyl-7-carbaguanosine(34) in tRNA + guanine [RHEA:24104]
Member: S-adenosylmethionine:tRNA ribosyltransferase-isomerase (EC 2.4.99.17). Genes: queA (EOK75_13265, A0A4P8EHZ3)
  7-aminomethyl-7-carbaguanosine(34) in tRNA + S-adenosyl-L-methionine = epoxyqueuosine(34) in tRNA + adenine + L-methionine + 2 H(+) [RHEA:32155]

Pathway: tRNA-queuosine biosynthesis (trna modification) in Pseudorhodobacter turbinis.
